Cell cycle organisation > organelle division > plastid division > FtsZ prokaryotic-tubulin filaments > component FtsZ2
Setaria italica, MapMan bin assignment (PLAZA 5.0)

Identifier: 13.6.1.1.2
Parent bin: Cell cycle organisation > organelle division > plastid division > FtsZ prokaryotic-tubulin filaments

Genes assigned to this bin (2):
- Seita.3G224900
- Seita.4G182300
